# Inositol phosphate metabolism - Varroa destructor (honeybee mite)
KEGG pathway vde00562
Organism: Varroa destructor (honeybee mite) (Eukaryotes > Animals > other Arthropods > Chelicerates)
The steps and any description are KEGG's general ones. This genome's genes are matched to them by orthology.
Class: Metabolism > Carbohydrate metabolism

Inositol phosphate metabolism, Ins(1,3,4)P3 => phytate (module M00132, complete in this genome):
1. 1D-myo-Inositol 1,3,4-trisphosphate => 1D-myo-Inositol 1,3,4,6-tetrakisphosphate. ATP + 1D-myo-Inositol 1,3,4-trisphosphate <=> ADP + 1D-myo-Inositol 1,3,4,6-tetrakisphosphate (R03429, EC 2.7.1.159). Catalysed by inositol-1,3,4-trisphosphate 5/6-kinase / inositol-tetrakisphosphate 1-kinase: 111243985.
2. 1D-myo-Inositol 1,3,4,6-tetrakisphosphate => 1D-myo-Inositol 1,3,4,5,6-pentakisphosphate. ATP + 1D-myo-Inositol 1,3,4,6-tetrakisphosphate <=> ADP + 1D-myo-Inositol 1,3,4,5,6-pentakisphosphate (R03478, EC 2.7.1.140). Catalysed by inositol-polyphosphate multikinase: 111247506, 111247509.
3. 1D-myo-Inositol 1,3,4,5,6-pentakisphosphate => Phytic acid. Phytic acid + ADP <=> 1D-myo-Inositol 1,3,4,5,6-pentakisphosphate + ATP (R05202, EC 2.7.1.158). Catalysed by inositol-pentakisphosphate 2-kinase: Ipk1 (111249289).

Inositol phosphate metabolism, PI=> PIP2 => Ins(1,4,5)P3 => Ins(1,3,4,5)P4 (module M00130, partly present):
1. 1-Phosphatidyl-D-myo-inositol => 1-Phosphatidyl-1D-myo-inositol 4-phosphate. ATP + 1-Phosphatidyl-D-myo-inositol <=> ADP + 1-Phosphatidyl-1D-myo-inositol 4-phosphate (R03361, EC 2.7.1.67). Catalysed by phosphatidylinositol 4-kinase A: Pi4KIIIalpha (111249298); phosphatidylinositol 4-kinase type 2: Pi4KIIalpha (111252131); phosphatidylinositol 4-kinase B: fwd (111248295).
2. 1-Phosphatidyl-1D-myo-inositol 4-phosphate => 1-Phosphatidyl-D-myo-inositol 4,5-bisphosphate. ATP + 1-Phosphatidyl-1D-myo-inositol 4-phosphate <=> ADP + 1-Phosphatidyl-D-myo-inositol 4,5-bisphosphate (R03469, EC 2.7.1.68). Catalysed by 1-phosphatidylinositol-4-phosphate 5-kinase: PIP4K (111244010), 111250826.
3. 1-Phosphatidyl-D-myo-inositol 4,5-bisphosphate => D-myo-Inositol 1,4,5-trisphosphate. 1-Phosphatidyl-D-myo-inositol 4,5-bisphosphate + H2O <=> D-myo-Inositol 1,4,5-trisphosphate + 1,2-Diacyl-sn-glycerol (R03435, EC 3.1.4.11). Catalysed by phosphatidylinositol phospholipase C, gamma-1: sl (111246565); phosphatidylinositol phospholipase C, delta: 111243691, 111243692; phosphatidylinositol phospholipase C, beta: norpA (111244426), Plc21C (111253564).
4. D-myo-Inositol 1,4,5-trisphosphate => 1D-myo-Inositol 1,3,4,5-tetrakisphosphate. Reaction R03433. No gene is listed for this step.

Inositol phosphate metabolism, Ins(1,3,4,5)P4 => Ins(1,3,4)P3 => myo-inositol (module M00131, partly present):
1. 1D-myo-Inositol 1,3,4,5-tetrakisphosphate => 1D-myo-Inositol 1,3,4-trisphosphate. 1D-myo-Inositol 1,3,4,5-tetrakisphosphate + H2O <=> 1D-myo-Inositol 1,3,4-trisphosphate + Orthophosphate (R03430, EC 3.1.3.56). Catalysed by inositol polyphosphate 5-phosphatase INPP5A: 5PtaseI (111253970); inositol polyphosphate 5-phosphatase INPP5J/K: 111247264.
2. 1D-myo-Inositol 1,3,4-trisphosphate => D-myo-Inositol 3,4-bisphosphate. 1D-myo-Inositol 1,3,4-trisphosphate + H2O <=> D-myo-Inositol 3,4-bisphosphate + Orthophosphate (R03427, EC 3.1.3.57). Catalysed by inositol polyphosphate 1-phosphatase: Ipp (111245697).
3. D-myo-Inositol 3,4-bisphosphate => 1D-myo-Inositol 3-phosphate. Reaction R04372. No gene is listed for this step.
4. 1D-myo-Inositol 3-phosphate => myo-Inositol. 1D-myo-Inositol 3-phosphate + H2O <=> myo-Inositol + Orthophosphate (R01187, EC 3.1.3.25). Catalysed by myo-inositol-1(or 4)-monophosphatase: 111252105.

Further reactions:
  1-Phosphatidyl-D-myo-inositol => Inositol 1-phosphate. 1-Phosphatidyl-D-myo-inositol + H2O <=> Inositol 1-phosphate + 1,2-Diacyl-sn-glycerol (R03332, EC 3.1.4.11). Catalysed by phosphatidylinositol phospholipase C, gamma-1: sl; phosphatidylinositol phospholipase C, delta: 111243691, 111243692; phosphatidylinositol phospholipase C, beta: norpA, Plc21C.
  Inositol 1-phosphate => myo-Inositol. Inositol 1-phosphate + H2O <=> myo-Inositol + Orthophosphate (R01185, EC 3.1.3.25). Catalysed by myo-inositol-1(or 4)-monophosphatase: 111252105.
  3-Oxopropanoate => Acetyl-CoA. 3-Oxopropanoate + CoA + NAD+ <=> Acetyl-CoA + CO2 + NADH + H+ (R00705, EC 1.2.1.18, 1.2.1.27). Catalysed by malonate-semialdehyde dehydrogenase (acetylating) / methylmalonate-semialdehyde dehydrogenase: 111245847.
  3-Oxopropanoate => Acetyl-CoA. 3-Oxopropanoate + CoA + NADP+ <=> Acetyl-CoA + CO2 + NADPH + H+ (R00706, EC 1.2.1.18). Catalysed by malonate-semialdehyde dehydrogenase (acetylating) / methylmalonate-semialdehyde dehydrogenase: 111245847.
  Glycerone phosphate => D-Glyceraldehyde 3-phosphate. D-Glyceraldehyde 3-phosphate <=> Glycerone phosphate (R01015, EC 5.3.1.1). Catalysed by triosephosphate isomerase (TIM): Tpi (111248435).
  myo-Inositol => D-Glucuronate. myo-Inositol + Oxygen <=> D-Glucuronate + H2O (R01184, EC 1.13.99.1). Catalysed by inositol oxygenase: Miox (111253728).
  myo-Inositol => 1-Phosphatidyl-D-myo-inositol. CDP-diacylglycerol + myo-Inositol <=> CMP + 1-Phosphatidyl-D-myo-inositol (R01802, EC 2.7.8.11). Catalysed by CDP-diacylglycerol--inositol 3-phosphatidyltransferase: Pis (111246653).
  1-Phosphatidyl-D-myo-inositol => 1-Phosphatidyl-1D-myo-inositol 3-phosphate. ATP + 1-Phosphatidyl-D-myo-inositol <=> ADP + 1-Phosphatidyl-1D-myo-inositol 3-phosphate (R03362, EC 2.7.1.137, 2.7.1.154). Catalysed by phosphatidylinositol 3-kinase: Pi3K59F (111254625); phosphatidylinositol-4-phosphate 3-kinase: Pi3K68D (111250268).
  1-Phosphatidyl-1D-myo-inositol 3-phosphate => 1-Phosphatidyl-D-myo-inositol. 1-Phosphatidyl-1D-myo-inositol 3-phosphate + H2O <=> 1-Phosphatidyl-D-myo-inositol + Orthophosphate (R03363, EC 3.1.3.67). Catalysed by phosphatidylinositol-3,4,5-trisphosphate 3-phosphatase and dual-specificity protein phosphatase PTEN: 111245665.
  Phosphatidylinositol-3,4,5-trisphosphate => 1-Phosphatidyl-D-myo-inositol 4,5-bisphosphate. Phosphatidylinositol-3,4,5-trisphosphate + H2O <=> 1-Phosphatidyl-D-myo-inositol 4,5-bisphosphate + Orthophosphate (R04513, EC 3.1.3.67). Catalysed by phosphatidylinositol-3,4,5-trisphosphate 3-phosphatase and dual-specificity protein phosphatase PTEN: 111245665.
  1-Phosphatidyl-D-myo-inositol 4,5-bisphosphate => 1-Phosphatidyl-1D-myo-inositol 4-phosphate. 1-Phosphatidyl-D-myo-inositol 4,5-bisphosphate + H2O <=> 1-Phosphatidyl-1D-myo-inositol 4-phosphate + Orthophosphate (R04404, EC 3.1.3.36). Catalysed by inositol polyphosphate 5-phosphatase INPP5B/F: Ocrl (111248392); inositol polyphosphate 5-phosphatase INPP5E: INPP5E (111242881); synaptojanin: Synj (111248573).
  1-Phosphatidyl-1D-myo-inositol 4-phosphate => 1-Phosphatidyl-1D-myo-inositol 3,4-bisphosphate. ATP + 1-Phosphatidyl-1D-myo-inositol 4-phosphate <=> ADP + 1-Phosphatidyl-1D-myo-inositol 3,4-bisphosphate (R05795, EC 2.7.1.154). Catalysed by phosphatidylinositol-4-phosphate 3-kinase: Pi3K68D.
  1-Phosphatidyl-1D-myo-inositol 3-phosphate => 1-Phosphatidyl-1D-myo-inositol 3,5-bisphosphate. ATP + 1-Phosphatidyl-1D-myo-inositol 3-phosphate <=> ADP + 1-Phosphatidyl-1D-myo-inositol 3,5-bisphosphate (R05802, EC 2.7.1.150). Catalysed by 1-phosphatidylinositol-3-phosphate 5-kinase: fab1 (111245825).
  1-Phosphatidyl-1D-myo-inositol 3,5-bisphosphate => 1-Phosphatidyl-1D-myo-inositol 5-phosphate. 1-Phosphatidyl-1D-myo-inositol 3,5-bisphosphate + H2O <=> 1-Phosphatidyl-1D-myo-inositol 5-phosphate + Orthophosphate (R10928, EC 3.1.3.95). Catalysed by myotubularin-related protein 1/2: mtm (111245013); myotubularin-related protein 6/7/8: Mtmr6 (111243178).
  1-Phosphatidyl-D-myo-inositol 4,5-bisphosphate => Phosphatidylinositol-3,4,5-trisphosphate. ATP + 1-Phosphatidyl-D-myo-inositol 4,5-bisphosphate <=> ADP + Phosphatidylinositol-3,4,5-trisphosphate (R04545, EC 2.7.1.153). Catalysed by phosphatidylinositol-4,5-bisphosphate 3-kinase catalytic subunit alpha/beta/delta: Pi3K92E (111250726).
  Phosphatidylinositol-3,4,5-trisphosphate => 1-Phosphatidyl-1D-myo-inositol 3,4-bisphosphate. Phosphatidylinositol-3,4,5-trisphosphate + H2O <=> 1-Phosphatidyl-1D-myo-inositol 3,4-bisphosphate + Orthophosphate (R09827, EC 3.1.3.36). Catalysed by inositol polyphosphate 5-phosphatase INPP5B/F: Ocrl; inositol polyphosphate 5-phosphatase INPP5E: INPP5E; synaptojanin: Synj.
  1-Phosphatidyl-1D-myo-inositol 3,5-bisphosphate => 1-Phosphatidyl-1D-myo-inositol 3-phosphate. 1-Phosphatidyl-1D-myo-inositol 3,5-bisphosphate + H2O <=> 1-Phosphatidyl-1D-myo-inositol 3-phosphate + Orthophosphate (R12124, EC 3.1.3.-). Catalysed by phosphatidylinositol 3,5-bisphosphate 5-phosphatase: FIG4 (111253672).
  1-Phosphatidyl-1D-myo-inositol 4-phosphate => 1-Phosphatidyl-D-myo-inositol. 1-Phosphatidyl-1D-myo-inositol 4-phosphate + H2O <=> 1-Phosphatidyl-D-myo-inositol + Orthophosphate (R11680, EC 3.1.3.-). Catalysed by phosphatidylinositol 4-phosphatase: Sac1 (111247449); phosphatidylinositol 4-phosphatase: 111254114.
  D-myo-Inositol 1,4,5-trisphosphate => 1D-myo-Inositol 1,4-bisphosphate. D-myo-Inositol 1,4,5-trisphosphate + H2O <=> 1D-myo-Inositol 1,4-bisphosphate + Orthophosphate (R03394, EC 3.1.3.56). Catalysed by inositol polyphosphate 5-phosphatase INPP5A: 5PtaseI; inositol polyphosphate 5-phosphatase INPP5J/K: 111247264.
  1D-myo-Inositol 1,4-bisphosphate => myo-Inositol 4-phosphate. 1D-myo-Inositol 1,4-bisphosphate + H2O <=> myo-Inositol 4-phosphate + Orthophosphate (R03393, EC 3.1.3.57). Catalysed by inositol polyphosphate 1-phosphatase: Ipp.
  myo-Inositol 4-phosphate => myo-Inositol. myo-Inositol 4-phosphate + H2O <=> myo-Inositol + Orthophosphate (R01186, EC 3.1.3.25). Catalysed by myo-inositol-1(or 4)-monophosphatase: 111252105.
  D-myo-Inositol 1,4,5-trisphosphate => 1D-myo-Inositol 1,4,5,6-tetrakisphosphate. ATP + D-myo-Inositol 1,4,5-trisphosphate <=> ADP + 1D-myo-Inositol 1,4,5,6-tetrakisphosphate (R05800, EC 2.7.1.151). Catalysed by inositol-polyphosphate multikinase: 111247506, 111247509.
  1D-myo-Inositol 1,4,5,6-tetrakisphosphate => 1D-myo-Inositol 1,3,4,5,6-pentakisphosphate. ATP + 1D-myo-Inositol 1,4,5,6-tetrakisphosphate <=> ADP + 1D-myo-Inositol 1,3,4,5,6-pentakisphosphate (R05801, EC 2.7.1.151). Catalysed by inositol-polyphosphate multikinase: 111247506, 111247509.
  1D-myo-Inositol 1,3,4,5-tetrakisphosphate => D-myo-Inositol 1,4,5-trisphosphate. 1D-myo-Inositol 1,3,4,5-tetrakisphosphate + H2O <=> D-myo-Inositol 1,4,5-trisphosphate + Orthophosphate (R03434, EC 3.1.3.62). Catalysed by multiple inositol-polyphosphate phosphatase / 2,3-bisphosphoglycerate 3-phosphatase: 111246308, 111246728.
  1D-myo-Inositol 1,3,4-trisphosphate => 1D-myo-Inositol 1,3,4,5-tetrakisphosphate. ATP + 1D-myo-Inositol 1,3,4-trisphosphate <=> ADP + 1D-myo-Inositol 1,3,4,5-tetrakisphosphate (R03428, EC 2.7.1.159). Catalysed by inositol-1,3,4-trisphosphate 5/6-kinase / inositol-tetrakisphosphate 1-kinase: 111243985.
  1D-myo-Inositol 3,4,5,6-tetrakisphosphate <=> 1D-myo-Inositol 1,3,4,5,6-pentakisphosphate. ATP + 1D-myo-Inositol 3,4,5,6-tetrakisphosphate <=> ADP + 1D-myo-Inositol 1,3,4,5,6-pentakisphosphate (R03479, EC 2.7.1.134). Catalysed by inositol-1,3,4-trisphosphate 5/6-kinase / inositol-tetrakisphosphate 1-kinase: 111243985.
  D-Glucose 6-phosphate <=> 1D-myo-Inositol 3-phosphate (R07324, EC 5.5.1.4). Catalysed by myo-inositol-1-phosphate synthase: Inos (111255015).

Modules complete in this genome:
  Inositol phosphate metabolism, Ins(1,3,4)P3 => phytate (M00132)
